Lipoprotein biosynthesis (diacylglyceryl transfer) in Bordetella trematum

Class: Protein modification. Proteins placed by automatic annotation (unreviewed entries).

Member: phosphatidylglycerol--prolipoprotein diacylglyceryl transferase (EC 2.5.1.145). Genes: lgt (SAMEA3906487_00573, A0A157S9I6)
  L-cysteinyl-[prolipoprotein] + a 1,2-diacyl-sn-glycero-3-phospho-(1'-sn-glycerol) = an S-1,2-diacyl-sn-glyceryl-L-cysteinyl-[prolipoprotein] + sn-glycerol 1-phosphate + H(+) [RHEA:56712]
